lipid metabolism > phospholipid synthesis > 1-acylglycerol-3-phosphate O-acyltransferase;lipid metabolism
Chlamydomonas reinhardtii, MapMan bin assignment (MapMan 3, JGI v5.5)

Parent bin: lipid metabolism > phospholipid synthesis
Child terms with annotated genes: lipid metabolism > phospholipid synthesis > 1-acylglycerol-3-phosphate O-acyltransferase;lipid metabolism > phospholipid synthesis (1)

lipid metabolism > phospholipid synthesis > 1-acylglycerol-3-phosphate O-acyltransferase;lipid metabolism > phospholipid synthesis (1):
- CHLRE_02g143000v5 (uncharacterized protein)
